L-tryptophan biosynthesis in Trabulsiella odontotermitis

Class: Amino-acid biosynthesis. Proteins placed by automatic annotation (unreviewed entries).

Sub-pathway: L-tryptophan from chorismate
Step 1 of 5: anthranilate synthase (EC 4.1.3.27). Genes: GM31_09865 (A0A0L0H184)
  chorismate + L-glutamine = anthranilate + pyruvate + L-glutamate + H(+) [RHEA:21732]
Step 2 of 5: anthranilate phosphoribosyltransferase (EC 2.4.2.18); anthranilate synthase (EC 4.1.3.27). Genes: trpD (GM31_09860, A0A0L0H1Y1)
  N-(5-phospho-beta-D-ribosyl)anthranilate + diphosphate = 5-phospho-alpha-D-ribose 1-diphosphate + anthranilate [RHEA:11768]
  chorismate + L-glutamine = anthranilate + pyruvate + L-glutamate + H(+) [RHEA:21732]
Step 4 of 5: indole-3-glycerol-phosphate synthase (EC 4.1.1.48); phosphoribosylanthranilate isomerase (EC 5.3.1.24). Genes: trpF (GM31_09855, A0A0L0H0H4)
  1-(2-carboxyphenylamino)-1-deoxy-D-ribulose 5-phosphate + H(+) = (1S,2R)-1-C-(indol-3-yl)glycerol 3-phosphate + CO2 + H2O [RHEA:23476]
  N-(5-phospho-beta-D-ribosyl)anthranilate = 1-(2-carboxyphenylamino)-1-deoxy-D-ribulose 5-phosphate [RHEA:21540]
Step 5 of 5: tryptophan synthase (EC 4.2.1.20). Genes: trpB (GM31_09850, A0A0L0H1T2), trpA (GM31_09845, A0A0L0H2H5)
  (1S,2R)-1-C-(indol-3-yl)glycerol 3-phosphate + L-serine = D-glyceraldehyde 3-phosphate + L-tryptophan + H2O [RHEA:10532]
